A KEGG organism pathway
Organism: Corynebacterium atypicum (Prokaryotes > Bacteria > Actinomycetota > Corynebacterium)
Projected from a reference pathway through KEGG orthologs, so not all of it need apply to this organism.

[Reaction sequence 1]
1) D-Glucose 1-phosphate => dTDP-glucose. dTTP + D-Glucose 1-phosphate <=> Diphosphate + dTDP-glucose (R02328, EC 2.7.7.24). Catalysed by glucose-1-phosphate thymidylyltransferase: CATYP_01725.
2) dTDP-glucose => dTDP-4-oxo-6-deoxy-D-glucose. dTDP-glucose <=> dTDP-4-oxo-6-deoxy-D-glucose + H2O (R06513, EC 4.2.1.46). Catalysed by dTDP-glucose 4,6-dehydratase: CATYP_01715.
3) dTDP-4-oxo-6-deoxy-D-glucose <=> dTDP-4-dehydro-beta-L-rhamnose (R06514, EC 5.1.3.13). Catalysed by dTDP-4-dehydrorhamnose 3,5-epimerase: CATYP_01720.
4) dTDP-4-dehydro-beta-L-rhamnose => dTDP-L-rhamnose. dTDP-L-rhamnose + NADP+ <=> dTDP-4-dehydro-beta-L-rhamnose + NADPH + H+ (R02777, EC 1.1.1.133). Catalysed by dTDP-4-dehydrorhamnose reductase: CATYP_02700.

[Further reactions]
- D-Glucose 1-phosphate <=> D-Glucose 6-phosphate (R08639, EC 5.4.2.2). Catalysed by phosphoglucomutase: CATYP_08600.
- 1D-myo-Inositol 3-phosphate => myo-Inositol. 1D-myo-Inositol 3-phosphate + H2O <=> myo-Inositol + Orthophosphate (R01187, EC 3.1.3.25). Catalysed by myo-inositol-1(or 4)-monophosphatase: CATYP_07085.
- D-Glucose => D-Glucose 6-phosphate. ATP + D-Glucose <=> ADP + D-Glucose 6-phosphate (R00299, EC 2.7.1.2). Catalysed by glucokinase: CATYP_07430.

[Compounds on the reference map, across all species]
D-Glucose; D-Glucose 6-phosphate; D-Glucose 1-phosphate; myo-Inositol; Streptomycin; dTDP-4-dehydro-beta-L-rhamnose; 2,4,6/3,5-Pentahydroxycyclohexanone; dTDP-glucose; Streptidine 6-phosphate; Streptomycin 6-phosphate; 1-Amino-1-deoxy-scyllo-inositol; Dihydrostreptomycin 6-phosphate; 1-Amino-1-deoxy-scyllo-inositol 4-phosphate; 1-Guanidino-1-deoxy-scyllo-inositol 4-phosphate; 1D-1-Guanidino-3-amino-1,3-dideoxy-scyllo-inositol; dTDP-L-rhamnose; dTDP-L-dihydrostreptose; 1D-myo-Inositol 3-phosphate; 1-Guanidino-1-deoxy-scyllo-inositol; 1D-1-Guanidino-1-deoxy-3-dehydro-scyllo-inositol; O-(1->4)-alpha-L-Dihydrostreptosyl-streptidine 6-phosphate; NDP-N-methyl-L-glucosamine; N1-Amidinostreptamine 6-phosphate; dTDP-4-oxo-6-deoxy-D-glucose

Name of this pathway: Streptomycin biosynthesis - Corynebacterium atypicum
KEGG pathway cax00521
Class: Metabolism > Biosynthesis of other secondary metabolites

Streptomycin is an aminocyclitol-aminoglycoside antibiotic produced by Streptomyces griseus. Streptomycin consists of aminocyclitol (streptidine), 6-deoxyhexose (streptose), and N-methyl-L-glucosamine moieties, which are formed by independent biosynthetic pathways. All of the moieties are derived from D-glucose. The streptidine moiety is synthesized via myo-inositol, which is then oxidized at C-1 and transaminated to give scyllo-inosamine. After phosphorylation, the compound is transamidinated by arginine. The same procedure is repeated at the C-3 position. The streptose moiety is made from D-glucose via a dTDP-glucose pathway. The exact biosynthetic route for the N-methyl-L-glucosamine moiety is unknown, though the biosynthetic gene cluster have been proposed.

[Modules complete in this genome]
- dTDP-L-Rha biosynthesis, Glc-1P => dTDP-L-Rha (M00793)

[Related pathways]
- Polyketide sugar unit biosynthesis
